Organism: Sinorhizobium sojae CCBAU 05684. Proteins placed by automatic annotation (unreviewed entries).

Sub-pathway: L-valine from pyruvate
Step 1 of 4: acetolactate synthase (EC 2.2.1.6). Genes: SJ05684_c21950 (A0A249PCT0), SJ05684_c21940 (A0A249PCZ1)
  2 pyruvate + H(+) = (2S)-2-acetolactate + CO2 [RHEA:25249]
Step 2 of 4: ketol-acid reductoisomerase (NADP(+)) (EC 1.1.1.86); ketol-acid reductoisomerase [NAD(P)(+)] (EC 1.1.1.383). Genes: ilvC (SJ05684_c20980, A0A249PE50)
  (2R)-2,3-dihydroxy-3-methylbutanoate + NADP(+) = (2S)-2-acetolactate + NADPH + H(+) [RHEA:22068]
  (2R,3R)-2,3-dihydroxy-3-methylpentanoate + NADP(+) = (S)-2-ethyl-2-hydroxy-3-oxobutanoate + NADPH + H(+) [RHEA:13493]
Step 3 of 4: dihydroxy-acid dehydratase (EC 4.2.1.9). Genes: ilvD (SJ05684_c28470, A0A249PF06)
  (2R)-2,3-dihydroxy-3-methylbutanoate = 3-methyl-2-oxobutanoate + H2O [RHEA:24809]
  (2R,3R)-2,3-dihydroxy-3-methylpentanoate = (S)-3-methyl-2-oxopentanoate + H2O [RHEA:27694]
Step 4 of 4: branched-chain-amino-acid transaminase (EC 2.6.1.42). Genes: SJ05684_c35570 (A0A249PGX2)
  L-valine + 2-oxoglutarate = 3-methyl-2-oxobutanoate + L-glutamate [RHEA:24813]
  L-leucine + 2-oxoglutarate = 4-methyl-2-oxopentanoate + L-glutamate [RHEA:18321]
  L-isoleucine + 2-oxoglutarate = (S)-3-methyl-2-oxopentanoate + L-glutamate [RHEA:24801]

Pathway: L-valine biosynthesis (amino-acid biosynthesis) in Sinorhizobium sojae CCBAU 05684.
